Pathway: B cell receptor signaling pathway - Monodelphis domestica (gray short-tailed opossum)
KEGG pathway mdo04662
Organism: Monodelphis domestica (gray short-tailed opossum) (Eukaryotes > Animals > Mammals > Didelphimorphia)
Derived from the reference map by orthology, which does not show that the pathway is active here.
Class: Organismal Systems > Immune system

B cells are an important component of adaptive immunity. They produce and secrete millions of different antibody molecules, each of which recognizes a different (foreign) antigen. The B cell receptor (BCR) is an integral membrane protein complex that is composed of two immunoglobulin (Ig) heavy chains, two Ig light chains and two heterodimers of Ig-alpha and Ig-beta. After BCR ligation by antigen, three main protein tyrosine kinases (PTKs) -the SRC-family kinase LYN, SYK and the TEC-family kinase BTK- are activated. Phosphatidylinositol 3-kinase (PI3K) and phospholipase C-gamma 2 (PLC-gamma 2) are important downstream effectors of BCR signalling. This signalling ultimately results in the expression of immediate early genes that further activate the expression of other genes involved in B cell proliferation, differentiation and Ig production as well as other processes.

## Interactions and regulation (reference wiring, genes placed by orthology)
100015122 [IGH] group (100015122 [IGH], 100015252 [IGH], 100015424 [IGH], 100015499 [IGH], 100015641 [IGH], 103098203 [IGH]) activates LYN.
LYN phosphorylates CD79A, CD79B, BTK, SYK and CD19.
LYN activates DAPP1 by phosphorylation.
LYN activates BANK1.
SYK phosphorylates BLNK and PLCG2.
SYK activates PIK3AP1 by phosphorylation.
BLNK binds BTK and GRB2.
BTK phosphorylates PLCG2.
PLCG2 binds BLNK.
PLCG2 is linked to RASGRP3 and PRKCB via Diacylglycerol.
PLCG2 activates D-myo-Inositol 1,4,5-trisphosphate.
PRKCB activates CARD11 by phosphorylation.
RASGRP3 activates HRAS group (HRAS, KRAS, NRAS, 100022523 [NRAS]).
HRAS group acts indirectly on FOS/JUN.
HRAS group activates RAF1.
RAF1 activates MAP2K1/MAP2K2 by phosphorylation.
MAP2K1/MAP2K2 activates MAPK3/MAPK1 by phosphorylation.
MAPK3/MAPK1 activates FOS/JUN by phosphorylation.
GRB2 binds SOS2/SOS1.
SOS2/SOS1 activates RASGRP3.
PIK3AP1 binds PIK3CA group (PIK3CA, PIK3CB, PIK3CD, PIK3R1, PIK3R2, PIK3R3).
PIK3CA group is linked to AKT2/AKT1/AKT3 via Phosphatidylinositol-3,4,5-trisphosphate.
AKT2/AKT1/AKT3 inhibits GSK3B by phosphorylation.
AKT2/AKT1/AKT3 phosphorylates the complex of IKBKB + IKBKG + CHUK.
DAPP1 activates RAC1/RAC2/RAC3.
BANK1 binds PLCG2.
CD19 activates PIK3CA group and VAV2/VAV1/VAV3.
PTPN6 binds 100028145 [LILR] group (100028145 [LILR], 103092129 [LILR], 103100828 [LILR], 103101413 [LILR], 103103214 [LILR], 103103515 [LILR], 103105947 [LILR], 107649186 [LILR]), CD22 and CD72.
PTPN6 inhibits BTK and SYK by dephosphorylation.
BLK binds BANK1.
BLK activates PLCG2 by phosphorylation.
VAV2/VAV1/VAV3 binds BLNK.
VAV2/VAV1/VAV3 activates RAC1/RAC2/RAC3.
Calcium cation activates PPP3CB group (PPP3CB, PPP3CA, PPP3CC, PPP3R1).
PPP3CB group dephosphorylates NFATC2/NFATC3/NFATC1.
INPP5D/INPPL1 binds FCGR2B/100015202 [FCGR2B].
INPP5D/INPPL1 inhibits Phosphatidylinositol-3,4,5-trisphosphate by dephosphorylation.
The complex of MALT1 + BCL10 + CARD11 activates IKBKG by ubiquitination.
IKBKB phosphorylates NFKBIB/NFKBIA/NFKBIE.
NFKBIB/NFKBIA/NFKBIE dissociates from NFKB1/RELA.

## Genes
PIK3CA (100010412): phosphatidylinositol-4,5-bisphosphate 3-kinase catalytic subunit alpha [K00922; EC 2.7.1.153]
PPP3CB (100011077): protein phosphatase 3 catalytic subunit beta [K04348; EC 3.1.3.16]
NFKBIA (100011769): NFKB inhibitor alpha [K04734]
BCL10 (100011950): B-cell CLL/lymphoma 10 [K07368]
GSK3B (100012447): glycogen synthase kinase 3 beta [K03083; EC 2.7.11.26]
CARD11 (100012814): caspase recruitment domain family member 11 [K07367]
MAPK3 (100012916): mitogen-activated protein kinase 3 [K04371; EC 2.7.11.24]
NFKBIE (100013226): NFKB inhibitor epsilon [K05872]
PRKCB (100013346): protein kinase [K19662; EC 2.7.11.13]
NFKBIB (100013691): NFKB inhibitor beta [K02581]
NFKB1 (100014446): nuclear factor kappa [K02580]
AKT2 (100014564): AKT serine/threonine kinase 2 [K04456; EC 2.7.11.1]
PPP3CA (100014900): protein phosphatase 3 catalytic subunit alpha [K04348; EC 3.1.3.16]
100015122: uncharacterized LOC100015122 [K06856]
100015202: low affinity immunoglobulin gamma Fc region receptor II-like [K12560]
100015252: tyrosine-protein phosphatase non-receptor type substrate 1 [K06856]
VAV2 (100015350): guanine nucleotide exchange factor VAV2 [K05730]
RAF1 (100015410): Raf-1 proto-oncogene, serine/threonine kinase [K04366; EC 2.7.11.1]
100015424: uncharacterized LOC100015424 [K06856]
DAPP1 (100015430): dual adaptor of phosphotyrosine and 3-phosphoinositides 1 [K12229]
100015499: uncharacterized LOC100015499 [K06856]
INPPL1 (100015500): inositol polyphosphate phosphatase like 1 [K15909; EC 3.1.3.86]
100015641: Ig heavy chain Mem5-like [K06856]
CD22 (100015727): CD22 molecule [K06467]
MALT1 (100016169): MALT1 paracaspase [K07369; EC 3.4.22.-]
PTPN6 (100016514): protein tyrosine phosphatase, non-receptor type 6 [K05697; EC 3.1.3.48]
PIK3CB (100017332): phosphatidylinositol-4,5-bisphosphate 3-kinase catalytic subunit beta [K00922; EC 2.7.1.153]
RAC2 (100017517): ras-related C3 botulinum toxin substrate 2 (rho family, small GTP binding protein Rac2) [K07860]
MAP2K2 (100018044): mitogen-activated protein kinase kinase 2 [K04369; EC 2.7.12.2]
FOS (100018285): Fos proto-oncogene, AP-1 transcription factor subunit [K04379]
MAP2K1 (100018410): mitogen-activated protein kinase kinase 1 [K04368; EC 2.7.12.2]
JUN (100018774): Jun proto-oncogene, AP-1 transcription factor subunit [K04448]
PIK3R1 (100019317): phosphoinositide-3-kinase regulatory subunit 1 [K02649]
AKT1 (100019947): AKT serine/threonine kinase 1 [K04456; EC 2.7.11.1]
VAV1 (100020150): vav guanine nucleotide exchange factor 1 [K05730]
100020467: complement receptor type 1-like [K04012]
INPP5D (100021361): inositol polyphosphate-5-phosphatase [K03084; EC 3.1.3.86]
NFATC3 (100021991): nuclear factor of activated T-cells 3 [K04446, K17333]
PIK3AP1 (100022409): phosphoinositide-3-kinase adaptor protein 1 [K12230]
100022523: GTPase NRas-like [K07828]
BLNK (100022658): B-cell linker [K07371]
BTK (100022891): Bruton tyrosine kinase [K07370; EC 2.7.10.2]
GRB2 (100022894): growth factor receptor bound protein 2 [K04364]
IKBKG (100022918): inhibitor of nuclear factor kappa [K07210]
NFATC1 (100023153): nuclear factor of activated T-cells 1 [K04446]
PIK3CD (100024769): phosphatidylinositol-4,5-bisphosphate 3-kinase catalytic subunit delta [K00922; EC 2.7.1.153]
CD79B (100026330): CD79b molecule [K06507]
RAC1 (100026992): ras-related C3 botulinum toxin substrate 1 (rho family, small GTP binding protein Rac1) [K04392]
AKT3 (100027373): AKT serine/threonine kinase 3 [K04456; EC 2.7.11.1]
PLCG2 (100027579): phospholipase [K05859; EC 3.1.4.11]
CHUK (100027952): conserved helix-loop-helix ubiquitous kinase [K04467; EC 2.7.11.10]
MAPK1 (100028096): mitogen-activated protein kinase 1 [K04371; EC 2.7.11.24]
100028145: leukocyte immunoglobulin-like receptor subfamily A member 5 [K06512]
SYK (100028356): tyrosine-protein kinase SYK [K05855; EC 2.7.10.2]
NFATC2 (100028435): nuclear factor of activated T-cells 2 [K17332]
SOS2 (100029256): SOS Ras/Rho guanine nucleotide exchange factor 2 [K03099]
VAV3 (100029844): vav guanine nucleotide exchange factor 3 [K05730]
RAC3 (100029873): ras-related C3 botulinum toxin substrate 3 (rho family, small GTP binding protein Rac3) [K07861]
RELA (100030053): RELA proto-oncogene, NF-kB subunit [K04735]
RASGRP3 (100031591): RAS guanyl releasing protein 3 [K12362]
BLK (100032697): BLK proto-oncogene, Src family tyrosine kinase [K08890; EC 2.7.10.2]
PIK3R2 (100032726): phosphoinositide-3-kinase regulatory subunit 2 [K02649]
HRAS (100032921): HRas proto-oncogene, GTPase [K02833]
IKBKB (100033031): inhibitor of nuclear factor kappa [K07209; EC 2.7.11.10]
PPP3CC (100033104): protein phosphatase 3 catalytic subunit gamma [K04348; EC 3.1.3.16]
PPP3R1 (100033302): protein phosphatase 3 regulatory subunit B, alpha [K06268]
CD79A (100500766): CD79a [K06506]
LYN (100616821): LYN proto-oncogene, Src family tyrosine kinase [K05854; EC 2.7.10.2]
PIK3R3 (100616957): phosphoinositide-3-kinase regulatory subunit 3 [K02649]
SOS1 (100618058): SOS Ras/Rac guanine nucleotide exchange factor 1 [K03099]
FCGR2B (100619042): low affinity immunoglobulin gamma Fc region receptor II-b [K12560]
100619118: complement receptor type 2-like [K04012]
103092129: leukocyte immunoglobulin-like receptor subfamily B member 5 [K06512]
103095206: complement receptor type 2-like [K04012]
103098203: uncharacterized LOC103098203 [K06856]
CD19 (103100618): CD19 molecule [K06465]
103100828: leukocyte immunoglobulin-like receptor subfamily A member 6 [K06512]
103101413: leukocyte immunoglobulin-like receptor subfamily A member 6 [K06512]
103103214: leukocyte immunoglobulin-like receptor subfamily B member 4 [K06512]
103103515: leukocyte-associated immunoglobulin-like receptor 1 [K06512]
CD72 (103105735): CD72 molecule [K06504]
103105947: leukocyte immunoglobulin-like receptor subfamily B member 4 [K06512]
BANK1 (103106134): B-cell scaffold protein with ankyrin repeats 1 [K26239]
107649186: leukocyte immunoglobulin-like receptor subfamily A member 5 [K06512]
KRAS (554186): KRAS proto-oncogene, GTPase [K07827]
NRAS (554197): neuroblastoma RAS viral oncogene homolog [K07828]

## Compounds on the reference map, across all species
Calcium cation; Diacylglycerol; D-myo-Inositol 1,4,5-trisphosphate; Phosphatidylinositol-3,4,5-trisphosphate

## Related pathways
MAPK signaling pathway; Calcium signaling pathway; NF-kappa B signaling pathway; Ubiquitin mediated proteolysis; PI3K-Akt signaling pathway; Complement and coagulation cascades; Regulation of actin cytoskeleton
